CDP-diacylglycerol biosynthesis in Chloroflexus aggregans DSM 9485

Class: Phospholipid metabolism. Proteins placed by automatic annotation (unreviewed entries).

Sub-pathway: CDP-diacylglycerol from sn-glycerol 3-phosphate
Step 3 of 3: phosphatidate cytidylyltransferase (EC 2.7.7.41). Genes: Cagg_0530 (B8G463)
  a 1,2-diacyl-sn-glycero-3-phosphate + CTP + H(+) = a CDP-1,2-diacyl-sn-glycerol + diphosphate [RHEA:16229]
